Organism: Halogranum rubrum. Proteins placed by automatic annotation (unreviewed entries).

Member: pyridoxal 5'-phosphate synthase (glutamine hydrolyzing) (EC 4.3.3.6). Genes: pdxS (SAMN04487950_1123, A0A1I4CE42)
  aldehydo-D-ribose 5-phosphate + D-glyceraldehyde 3-phosphate + L-glutamine = pyridoxal 5'-phosphate + L-glutamate + phosphate + 3 H2O + H(+) [RHEA:31507]
Member: pyridoxal 5'-phosphate synthase (glutamine hydrolyzing) (EC 4.3.3.6); glutaminase (EC 3.5.1.2). Genes: pdxT (SAMN04487950_2997, A0A1I4G217)
  aldehydo-D-ribose 5-phosphate + D-glyceraldehyde 3-phosphate + L-glutamine = pyridoxal 5'-phosphate + L-glutamate + phosphate + 3 H2O + H(+) [RHEA:31507]
  L-glutamine + H2O = L-glutamate + NH4(+) [RHEA:15889]

Pathway: pyridoxal 5'-phosphate biosynthesis (cofactor biosynthesis) in Halogranum rubrum.
